A KEGG organism pathway
Organism: Alexandromys fortis (reed vole) (Eukaryotes > Animals > Mammals > Rodents)
Projected from a reference pathway through KEGG orthologs, so not all of it need apply to this organism.

Interactions and regulation (reference wiring, genes placed by orthology)
Tnf activates Tnfrsf1a.
Tnfrsf1a activates Nsmaf and Tradd.
Tradd activates Traf2.
Traf2 indirectly activates Sphk2/Sphk1.
Nsmaf activates Smpd2.
Peroxynitrite indirectly activates Smpd1.
Adenosine activates Adora1 group (Adora1, Adora3, Bdkrb2, Oprd1, 126495238 [ADORA3]).
Adora1 group activates Gnai3 group (Gnai3, Gnai2, Gnai1, 126512093 [GNAI]).
Gnai3 group activates Plcb1 group (Plcb1, Plcb4, Plcb2, Plcb3).
Plcb1 group indirectly activates Prkce.
Prkce activates Sphk2/Sphk1.
Fcer1a/Ms4a2/Fcer1g binds Fyn.
Fyn activates Gab2.
Gab2 activates Pik3ca group (Pik3ca, Pik3cb, Pik3cd, Pik3r2, Pik3r3, Pik3r1).
Pik3ca group activates Phosphatidylinositol-3,4,5-trisphosphate.
Phosphatidylinositol-3,4,5-trisphosphate activates Pld1/Pld2.
Pld1/Pld2 activates Sphk2/Sphk1.
N-Acylsphingosine activates Ctsd, Map3k5, Prkcz and Ppp2cb group (Ppp2cb, Ppp2ca, Ppp2r1b, Ppp2r2a, Ppp2r2d, Ppp2r2c, Ppp2r2b, Ppp2r3b, Ppp2r3c, Ppp2r3a, Ppp2r5d, Ppp2r5b, Ppp2r5a, Ppp2r5e, Ppp2r5c, 126494768 [PPP2R1], 126503888 [PPP2R2]).
Map3k5 activates Mapk8/Mapk10/Mapk9 and Mapk12 group (Mapk12, Mapk11, Mapk13, Mapk14).
Mapk12 group indirectly activates Bax.
Mapk12 group inhibits Akt2/Akt3/Akt1.
Akt2/Akt3/Akt1 activates Bcl2.
Bcl2 binds Tp53.
Mapk8/Mapk10/Mapk9 indirectly activates Bax.
Ctsd indirectly activates Bid.
Bid activates Bax.
Prkcz inhibits Akt2/Akt3/Akt1.
Ppp2cb group inhibits Akt2/Akt3/Akt1 and Bcl2 by dephosphorylation.
126504268 [KNG]/126504348 [KNG] activates Adora1 group.
Mapk1/Mapk3 activates Sphk2/Sphk1.
Sphingosine 1-phosphate activates S1pr1, S1pr2, S1pr3, S1pr4 and S1pr5.
S1pr2 activates Gnai3 group, 126510731 [GNAQ] and Gna12/Gna13.
Gnai3 group activates Hras/Kras/Nras and Pik3ca group.
Hras/Kras/Nras activates Raf1.
Raf1 activates Map2k1/Map2k2 by phosphorylation.
Map2k1/Map2k2 activates Mapk1/Mapk3 by phosphorylation.
Pik3ca group activates Rac1/Rac2/Rac3.
Phosphatidylinositol-3,4,5-trisphosphate activates Pdpk1.
Pdpk1 activates Akt2/Akt3/Akt1.
Akt2/Akt3/Akt1 activates Nos3 by phosphorylation.
Nos3 activates Nitric oxide.
Plcb1 group activates D-myo-Inositol 1,4,5-trisphosphate and Diacylglycerol.
Diacylglycerol activates Prkca/Prkcb/Prkcg.
126510731 [GNAQ] activates Plcb1 group.
Gna12/Gna13 activates Rhoa group (Rhoa, 126500660 [RHOA], 126508779 [RHOA], 126513781 [RHOA]).
Rhoa group activates Rock1/Rock2.
Rock1/Rock2 activates Nfkb1/Rela.
S1pr1 activates Gnai3 group.
S1pr5 activates Gnai3 group and Gna12/Gna13.
S1pr3 activates Gnai3 group, 126510731 [GNAQ] and Gna12/Gna13.
S1pr4 activates Gnai3 group and Gna12/Gna13.

Genes
Sptlc3 (126496735): serine palmitoyltransferase 3 [K00654; EC 2.3.1.50]
Sptlc1 (126502680): serine palmitoyltransferase 1 [K00654; EC 2.3.1.50]
Sptlc2 (126507708): serine palmitoyltransferase 2 [K00654; EC 2.3.1.50]
Pik3ca (126499173): phosphatidylinositol 4,5-bisphosphate 3-kinase catalytic subunit alpha isoform [K00922; EC 2.7.1.153]
Pik3cb (126499912): phosphatidylinositol 4,5-bisphosphate 3-kinase catalytic subunit beta isoform isoform X1 [K00922; EC 2.7.1.153]
Pik3cd (126508229): phosphatidylinositol 4,5-bisphosphate 3-kinase catalytic subunit delta isoform isoform X1 [K00922; EC 2.7.1.153]
Pld1 (126501433): phospholipase D1 [K01115; EC 3.1.4.4]
Pld2 (126514028): phospholipase D2 isoform X1 [K01115; EC 3.1.4.4]
Ctsd (126498544): cathepsin D [K01379; EC 3.4.23.5]
Acer1 (126490376): alkaline ceramidase 1 [K01441; EC 3.5.1.23]
Acer2 (126510698): alkaline ceramidase 2 [K01441; EC 3.5.1.23]
Sgpl1 (126499090): sphingosine-1-phosphate lyase 1 [K01634; EC 4.1.2.27]
Bax (126488161): apoptosis regulator BAX [K02159]
Bcl2 (126487103): apoptosis regulator Bcl-2 [K02161]
Nfkb1 (126502367): nuclear factor NF-kappa-B p105 subunit [K02580]
Pik3r2 (126491758): phosphatidylinositol 3-kinase regulatory subunit beta [K02649]
Pik3r3 (126494148): phosphatidylinositol 3-kinase regulatory subunit gamma [K02649]
Pik3r1 (126512534): phosphatidylinositol 3-kinase regulatory subunit alpha isoform X1 [K02649]
Prkca (126514970): protein kinase C alpha type [K02677; EC 2.7.11.13]
Hras (126498807): GTPase HRas [K02833]
Tnf (126494877): tumor necrosis factor [K03156]
Tnfrsf1a (126514827): tumor necrosis factor receptor superfamily member 1A [K03158]
Tradd (126502907): tumor necrosis factor receptor type 1-associated DEATH domain protein [K03171]
Traf2 (126509272): TNF receptor-associated factor 2 [K03173; EC 2.3.2.27]
126494768: serine/threonine-protein phosphatase 2A regulatory subunit A [K03456]
Ppp2r1b (126510088): serine/threonine-protein phosphatase 2A regulatory subunit A [K03456]
126504268: T-kininogen 2-like isoform X1 [K03898]
126504348: T-kininogen 2-like [K03898]
Bdkrb2 (126509113): bradykinin receptor B2 [K03916]
Oprd1 (126507263): delta-type opioid receptor [K04213]
Adora1 (126505002): adenosine receptor A1 [K04265]
Adora3 (126493830): adenosine receptor A3 [K04268]
126495238: adenosine receptor A3 [K04268]
S1pr1 (126509237): sphingosine 1-phosphate receptor 1 [K04288]
S1pr3 (126502880): sphingosine 1-phosphate receptor 3 [K04290]
S1pr2 (126490508): sphingosine 1-phosphate receptor 2 [K04292]
S1pr4 (126489307): sphingosine 1-phosphate receptor 4 [K04293]
S1pr5 (126490524): sphingosine 1-phosphate receptor 5 [K04295]
Gna12 (126514346): guanine nucleotide-binding protein subunit alpha-12 [K04346]
Ppp2r2a (126488391): serine/threonine-protein phosphatase 2A regulatory subunit B [K04354]
Ppp2r2d (126498301): serine/threonine-protein phosphatase 2A regulatory subunit B [K04354]
Ppp2r2c (126500734): serine/threonine-protein phosphatase 2A regulatory subunit B [K04354]
126503888: serine/threonine-protein phosphatase 2A regulatory subunit B [K04354]
Ppp2r2b (126514495): serine/threonine-protein phosphatase 2A regulatory subunit B [K04354]
Raf1 (126505550): RAF proto-oncogene serine/threonine-protein kinase isoform X1 [K04366; EC 2.7.11.1]
Map2k1 (126507499): dual specificity mitogen-activated protein kinase kinase 1 isoform X1 [K04368; EC 2.7.12.2]
Map2k2 (126489299): dual specificity mitogen-activated protein kinase kinase 2 isoform X1 [K04369; EC 2.7.12.2]
Mapk1 (126489023): mitogen-activated protein kinase 1 [K04371; EC 2.7.11.24]
Mapk3 (126515955): mitogen-activated protein kinase 3 [K04371; EC 2.7.11.24]
Ppp2cb (126504430): serine/threonine-protein phosphatase 2A catalytic subunit beta isoform [K04382; EC 3.1.3.16]
Ppp2ca (126510980): serine/threonine-protein phosphatase 2A catalytic subunit alpha isoform [K04382; EC 3.1.3.16]
Rac1 (126489822): ras-related C3 botulinum toxin substrate 1 isoform X1 [K04392]
Map3k5 (126511959): mitogen-activated protein kinase kinase kinase 5 [K04426; EC 2.7.11.25]
Mapk8 (126500615): mitogen-activated protein kinase 8 isoform X1 [K04440; EC 2.7.11.24]
Mapk10 (126509741): mitogen-activated protein kinase 10 isoform X1 [K04440; EC 2.7.11.24]
Mapk9 (126511413): mitogen-activated protein kinase 9 isoform X1 [K04440; EC 2.7.11.24]
Mapk12 (126492719): mitogen-activated protein kinase 12 isoform X1 [K04441; EC 2.7.11.24]
Mapk11 (126492755): mitogen-activated protein kinase 11 isoform X1 [K04441; EC 2.7.11.24]
Mapk13 (126501977): mitogen-activated protein kinase 13 isoform X1 [K04441; EC 2.7.11.24]
Mapk14 (126502008): mitogen-activated protein kinase 14 isoform X1 [K04441; EC 2.7.11.24]
Tp53 (126513928): cellular tumor antigen p53 isoform X1 [K04451]
Akt2 (126492538): RAC-beta serine/threonine-protein kinase [K04456; EC 2.7.11.1]
Akt3 (126502126): RAC-gamma serine/threonine-protein kinase isoform X1 [K04456; EC 2.7.11.1]
Akt1 (126509082): RAC-alpha serine/threonine-protein kinase [K04456; EC 2.7.11.1]
Rhoa (126499773): transforming protein RhoA [K04513]
126500660: transforming protein RhoA isoform X1 [K04513]
126508779: transforming protein RhoA-like [K04513]
126513781: transforming protein RhoA-like isoform X1 [K04513]
Rock1 (126505647): rho-associated protein kinase 1 isoform X1 [K04514; EC 2.7.11.39]
Gnai3 (126487932): guanine nucleotide-binding protein G(i) subunit alpha [K04630]
Gnai2 (126499907): guanine nucleotide-binding protein G(i) subunit alpha [K04630]
Gnai1 (126500134): guanine nucleotide-binding protein G(i) subunit alpha [K04630]
126512093: guanine nucleotide-binding protein G(i) subunit alpha [K04630]
126510731: guanine nucleotide-binding protein G(q) subunit alpha [K04634]
Gna13 (126514965): guanine nucleotide-binding protein subunit alpha-13 [K04639]
Cers1 (126491802): ceramide synthase 1 [K04710; EC 2.3.1.299]
126492681: sphingolipid delta(4)-desaturase DES1-like [K04712; EC 1.14.19.17, 1.14.18.5]
126502183: sphingolipid delta(4)-desaturase DES1-like [K04712; EC 1.14.19.17, 1.14.18.5]
Degs1 (126502188): sphingolipid delta(4)-desaturase DES1 [K04712; EC 1.14.19.17, 1.14.18.5]
Degs2 (126509089): sphingolipid delta(4)-desaturase/C4-monooxygenase DES2 [K04712; EC 1.14.19.17, 1.14.18.5]
Sgms2 (126504269): phosphatidylcholine:ceramide cholinephosphotransferase 2 [K04714; EC 2.7.8.27, 2.7.8.48, 3.1.4.62]
Sgms1 (126510848): LOW QUALITY PROTEIN: phosphatidylcholine:ceramide cholinephosphotransferase 1 [K04714; EC 2.7.8.27, 2.7.8.48, 3.1.4.62]
Sgpp1 (126508455): sphingosine-1-phosphate phosphatase 1 [K04716; EC 3.1.3.114]
Sgpp2 (126512964): sphingosine-1-phosphate phosphatase 2 isoform X1 [K04717; EC 3.1.3.114]
Sphk2 (126488049): sphingosine kinase 2 [K04718; EC 2.7.1.91]
Sphk1 (126500479): sphingosine kinase 1 isoform X1 [K04718; EC 2.7.1.91]
Bid (126514820): BH3 interacting domain death agonist [K04726]
Rela (126498562): transcription factor p65 isoform X1 [K04735]
Fyn (126499043): tyrosine-protein kinase Fyn isoform X1 [K05703; EC 2.7.10.2]
Plcb1 (126494829): 1-phosphatidylinositol 4,5-bisphosphate phosphodiesterase beta-1 isoform X1 [K05858; EC 3.1.4.11]
Plcb4 (126496688): 1-phosphatidylinositol 4,5-bisphosphate phosphodiesterase beta-4 isoform X1 [K05858; EC 3.1.4.11]
Plcb2 (126496753): 1-phosphatidylinositol 4,5-bisphosphate phosphodiesterase beta-2 isoform X1 [K05858; EC 3.1.4.11]
Plcb3 (126498359): 1-phosphatidylinositol 4,5-bisphosphate phosphodiesterase beta-3 [K05858; EC 3.1.4.11]
Pdpk1 (126514348): 3-phosphoinositide-dependent protein kinase 1 isoform X1 [K06276; EC 2.7.11.1]
Kras (126515221): GTPase KRas isoform X1 [K07827]
Nras (126510868): GTPase NRas [K07828]
Rac2 (126515814): Ras-related C3 botulinum toxin substrate 2 [K07860]
Rac3 (126500329): Ras-related C3 botulinum toxin substrate 3 [K07861]
Fcer1g (126502208): high affinity immunoglobulin epsilon receptor subunit gamma [K07983]
Fcer1a (126502177): high affinity immunoglobulin epsilon receptor subunit alpha [K08089]
Ms4a2 (126498146): high affinity immunoglobulin epsilon receptor subunit beta [K08090]
Gab2 (126508903): GRB2-associated-binding protein 2 [K08091]
Ppp2r3b (126499103): serine/threonine-protein phosphatase 2A regulatory subunit B'' [K11583]
Ppp2r3c (126499586): serine/threonine-protein phosphatase 2A regulatory subunit B'' [K11583]
Ppp2r3a (126499896): serine/threonine-protein phosphatase 2A regulatory subunit B'' [K11583]
Ppp2r5d (126488915): serine/threonine-protein phosphatase 2A regulatory subunit B' [K11584]
Ppp2r5b (126498239): serine/threonine-protein phosphatase 2A regulatory subunit B' [K11584]
Ppp2r5a (126505320): serine/threonine-protein phosphatase 2A regulatory subunit B' [K11584]
Ppp2r5e (126508396): serine/threonine-protein phosphatase 2A regulatory subunit B' [K11584]
Ppp2r5c (126509046): serine/threonine-protein phosphatase 2A regulatory subunit B' [K11584]
Asah1 (126504764): acid ceramidase isoform X1 [K12348; EC 3.5.1.23]
Asah2 (126512709): neutral ceramidase isoform X1 [K12349; EC 3.5.1.23]
Smpd1 (126494100): sphingomyelin phosphodiesterase [K12350; EC 3.1.4.12]
Smpd2 (126487618): sphingomyelin phosphodiesterase 2 isoform X1 [K12351; EC 3.1.4.12]
Nos3 (126489431): nitric oxide synthase, endothelial [K13242; EC 1.14.13.39]
Rock2 (126501334): rho-associated protein kinase 2 isoform X1 [K17388; EC 2.7.11.39]
Prkce (126504040): protein kinase C epsilon type [K18050; EC 2.7.11.13]
Prkcz (126508139): protein kinase C zeta type isoform X1 [K18952; EC 2.7.11.13]
Nsmaf (126514914): factor associated with neutral sphingomyelinase activation [K18953]
Prkcb (126502354): protein kinase C beta type isoform X1 [K19662; EC 2.7.11.13]
Prkcg (126493096): protein kinase C gamma type [K19663; EC 2.7.11.13]
Cers5 (126488792): LOW QUALITY PROTEIN: ceramide synthase 5 [K23727; EC 2.3.1.291]
Cers6 (126489294): ceramide synthase 6 [K23727; EC 2.3.1.291]
Cers2 (126489996): ceramide synthase 2 isoform X1 [K24621; EC 2.3.1.297]
Cers4 (126491629): ceramide synthase 4 [K24621; EC 2.3.1.297]
Cers3 (126505930): ceramide synthase 3 [K24622; EC 2.3.1.297, 2.3.1.298]

The pathway described above: Sphingolipid signaling pathway - Alexandromys fortis (reed vole)
KEGG pathway mfot04071
Class: Environmental Information Processing > Signal transduction
